Aeromonas_bestiarum_S25_bc25_testmultiplegenomes (TheMEMOLab/SalmonMicrobialGenomeAtlas_SMGA): Phenylalanine, tyrosine and tryptophan biosynthesis
Organism: Aeromonas bestiarum
19 reactions and 19 genes.
The model file names no subsystems; reactions are grouped by the subsystem or pathway that their identifiers have in BiGG, VMH, KEGG or MetaCyc, so a group may be only a fragment of its pathway.

- NAD+ + L-Arogenate → CO2 + NADH + L-Tyrosine in the cytosol. L arogenate NAD plus oxidoreductase (EC 1.3.1.43, 1.3.1.79), encoded by Aeromonas_bestiarum_S25_bc25__testmultiplegenomes.RAST.CDS.1790.
- H2O + Phosphoenolpyruvate + D-Erythrose 4-phosphate → Phosphate + 2-Dehydro-3-deoxy-D-arabino-heptonate 7-phosphate in the cytosol. Phosphoenolpyruvate D erythrose 4 phosphate C 1 carboxyvinyltransferase phosphate hydrolysing 2 carboxy 2 oxoethyl forming (EC 2.5.1.54, 4.1.2.15), encoded by Aeromonas_bestiarum_S25_bc25__testmultiplegenomes.RAST.CDS.2805 or Aeromonas_bestiarum_S25_bc25__testmultiplegenomes.RAST.CDS.1540 or Aeromonas_bestiarum_S25_bc25__testmultiplegenomes.RAST.CDS.3083 or Aeromonas_bestiarum_S25_bc25__testmultiplegenomes.RAST.CDS.1789.
- 2-Dehydro-3-deoxy-D-arabino-heptonate 7-phosphate → Phosphate + 3-Dehydroquinate in the cytosol. 2 Dehydro 3 deoxy D arabino heptonate 7 phosphate phosphate lyase cyclyzing (EC 4.2.3.4), encoded by Aeromonas_bestiarum_S25_bc25__testmultiplegenomes.RAST.CDS.1289.
- 3-Dehydroquinate → H2O + 3-Dehydroshikimate in the cytosol. 3 Dehydroquinate hydro lyase (EC 4.2.1.10), encoded by Aeromonas_bestiarum_S25_bc25__testmultiplegenomes.RAST.CDS.3886.
- NADP+ + Shikimate ⇌ H+ + NADPH + 3-Dehydroshikimate in the cytosol. Shikimate NADP plus 3 oxidoreductase (EC 1.1.1.25, 1.1.1.282), encoded by Aeromonas_bestiarum_S25_bc25__testmultiplegenomes.RAST.CDS.4673 or Aeromonas_bestiarum_S25_bc25__testmultiplegenomes.RAST.CDS.4672.
- ATP + Shikimate → H+ + ADP + Shikimate 5-phosphate in the cytosol. ATP shikimate 3 phosphotransferase (EC 2.7.1.71), encoded by Aeromonas_bestiarum_S25_bc25__testmultiplegenomes.RAST.CDS.1288.
- Phosphoenolpyruvate + Shikimate 5-phosphate ⇌ Phosphate + 5-O-(1-Carboxyvinyl)-3-phosphoshikimate in the cytosol. Phosphoenolpyruvate 3 phosphoshikimate 5 O 1 carboxyvinyl transferase (EC 2.5.1.19), encoded by Aeromonas_bestiarum_S25_bc25__testmultiplegenomes.RAST.CDS.1790 or Aeromonas_bestiarum_S25_bc25__testmultiplegenomes.RAST.CDS.2806.
- 5-O-(1-Carboxyvinyl)-3-phosphoshikimate → Phosphate + Chorismate in the cytosol. 5 O 1 Carboxyvinyl 3 phosphoshikimate phosphate lyase chorismate forming (EC 4.2.3.5), encoded by Aeromonas_bestiarum_S25_bc25__testmultiplegenomes.RAST.CDS.2612.
- Ammonium + Chorismate → H2O + H+ + Pyruvate + Anthranilate in the cytosol. chorismate pyruvate lyase amino accepting anthranilate forming (EC 4.1.3.27), encoded by Aeromonas_bestiarum_S25_bc25__testmultiplegenomes.RAST.CDS.3283 and Aeromonas_bestiarum_S25_bc25__testmultiplegenomes.RAST.CDS.3284.
- 5-Phospho-alpha-D-ribose 1-diphosphate + Anthranilate → H+ + Diphosphate + N-(5-Phospho-D-ribosyl)anthranilate in the cytosol. N 5 Phospho D ribosylanthranilate pyrophosphate phosphoribosyl transferase (EC 2.4.2.18), encoded by Aeromonas_bestiarum_S25_bc25__testmultiplegenomes.RAST.CDS.3285.
- N-(5-Phospho-D-ribosyl)anthranilate ⇌ 1-(2-Carboxyphenylamino)-1-deoxy-D-ribulose 5-phosphate in the cytosol. N 5 Phospho beta D ribosylanthranilate ketol isomerase (EC 5.3.1.24), encoded by Aeromonas_bestiarum_S25_bc25__testmultiplegenomes.RAST.CDS.3286.
- H+ + 1-(2-Carboxyphenylamino)-1-deoxy-D-ribulose 5-phosphate → H2O + CO2 + C'-(3-Indolyl)-glycerol 3-phosphate in the cytosol. 1 2 Carboxyphenylamino 1 deoxy D ribulose 5 phosphate carboxy lyasecyclizing (EC 4.1.1.48), encoded by Aeromonas_bestiarum_S25_bc25__testmultiplegenomes.RAST.CDS.3286.
- C'-(3-Indolyl)-glycerol 3-phosphate ⇌ Indole + Glyceraldehyde 3-phosphate in the cytosol. 1S 2R 1 C indol 3 ylglycerol 3 phosphate D glyceraldehyde 3 phosphate lyase (EC 4.1.2.8, 4.2.1.20), encoded by Aeromonas_bestiarum_S25_bc25__testmultiplegenomes.RAST.CDS.3288 and Aeromonas_bestiarum_S25_bc25__testmultiplegenomes.RAST.CDS.3287.
- L-Serine + Indole → H2O + L-Tryptophan in the cytosol. L serine hydro lyase adding indole L tryptophan forming (EC 4.2.1.122, 4.2.1.20), encoded by Aeromonas_bestiarum_S25_bc25__testmultiplegenomes.RAST.CDS.3288 and Aeromonas_bestiarum_S25_bc25__testmultiplegenomes.RAST.CDS.3287.
- L-Glutamine + Chorismate → H+ + Pyruvate + L-Glutamate + Anthranilate in the cytosol. Chorismate pyruvate lyase amino accepting (EC 4.1.3.27), encoded by Aeromonas_bestiarum_S25_bc25__testmultiplegenomes.RAST.CDS.3283 and Aeromonas_bestiarum_S25_bc25__testmultiplegenomes.RAST.CDS.3284.
- Chorismate → Prephenate in the cytosol. Chorismate pyruvatemutase (EC 5.4.99.5), encoded by (Aeromonas_bestiarum_S25_bc25__testmultiplegenomes.RAST.CDS.1790 or Aeromonas_bestiarum_S25_bc25__testmultiplegenomes.RAST.CDS.3745) or Aeromonas_bestiarum_S25_bc25__testmultiplegenomes.RAST.CDS.3745.
- H+ + Prephenate → H2O + CO2 + Phenylpyruvate in the cytosol. prephenate hydro lyase decarboxylating phenylpyruvate forming (EC 4.2.1.51, 4.2.1.91), encoded by (Aeromonas_bestiarum_S25_bc25__testmultiplegenomes.RAST.CDS.3745 or Aeromonas_bestiarum_S25_bc25__testmultiplegenomes.RAST.CDS.1790) or Aeromonas_bestiarum_S25_bc25__testmultiplegenomes.RAST.CDS.3745.
- NAD+ + Prephenate → CO2 + NADH + 3-(4-Hydroxyphenyl)pyruvate in the cytosol. Prephenate NAD plus oxidoreductasedecarboxylating (EC 1.3.1.12), encoded by Aeromonas_bestiarum_S25_bc25__testmultiplegenomes.RAST.CDS.1790 or Aeromonas_bestiarum_S25_bc25__testmultiplegenomes.RAST.CDS.2806.
- NADP+ + Prephenate → CO2 + NADPH + 3-(4-Hydroxyphenyl)pyruvate in the cytosol. Prephenate NADP plus oxidoreductasedecarboxylating (EC 1.3.1.13), encoded by Aeromonas_bestiarum_S25_bc25__testmultiplegenomes.RAST.CDS.1790.